Entner-Doudoroff pathway in Rhodococcus wratislaviensis NBRC 100605

Class: Carbohydrate metabolism. Proteins placed by automatic annotation (unreviewed entries).

Member: phosphogluconate dehydratase (EC 4.2.1.12). Genes: edd (RW1_015_01680, X0PQ34)
  6-phospho-D-gluconate = 2-dehydro-3-deoxy-6-phospho-D-gluconate + H2O [RHEA:17277]
